FMN biosynthesis in Desulfosporosinus acididurans

Class: Cofactor biosynthesis. Proteins placed by automatic annotation (unreviewed entries).

Sub-pathway: FMN from riboflavin (ATP route)
Step 1 of 1: riboflavin kinase (EC 2.7.1.26); FAD synthase (EC 2.7.7.2). Genes: ribF (DEAC_c34190, A0A0J1FMS6)
  riboflavin + ATP = FMN + ADP + H(+) [RHEA:14357]
  FMN + ATP + H(+) = FAD + diphosphate [RHEA:17237]
